# Histidine metabolism - Aeromicrobium erythreum
KEGG pathway aer00340
Organism: Aeromicrobium erythreum (Prokaryotes > Bacteria > Actinomycetota > Aeromicrobium)
Derived from the reference map by orthology, which does not show that the pathway is active here.
Class: Metabolism > Amino acid metabolism

Histidine biosynthesis, PRPP => histidine (module M00026, partly present)
1. 5-Phospho-alpha-D-ribose 1-diphosphate <=> 1-(5-Phospho-D-ribosyl)-ATP. 1-(5-Phospho-D-ribosyl)-ATP + Diphosphate <=> ATP + 5-Phospho-alpha-D-ribose 1-diphosphate (R01071, EC 2.4.2.17). Catalysed by ATP phosphoribosyltransferase: AERYTH_08405.
2. 1-(5-Phospho-D-ribosyl)-ATP => Phosphoribosyl-AMP. 1-(5-Phospho-D-ribosyl)-ATP + H2O <=> Phosphoribosyl-AMP + Diphosphate (R04035, EC 3.6.1.31). Catalysed by phosphoribosyl-ATP pyrophosphohydrolase: hisE (AERYTH_08400).
3. Phosphoribosyl-AMP => 5-(5-Phospho-D-ribosylaminoformimino)-1-(5-phosphoribosyl)-imidazole-4-carboxamide. Phosphoribosyl-AMP + H2O <=> 5-(5-Phospho-D-ribosylaminoformimino)-1-(5-phosphoribosyl)-imidazole-4-carboxamide (R04037, EC 3.5.4.19). Catalysed by phosphoribosyl-AMP cyclohydrolase: AERYTH_10395.
4. 5-(5-Phospho-D-ribosylaminoformimino)-1-(5-phosphoribosyl)-imidazole-4-carboxamide <=> N-(5'-Phospho-D-1'-ribulosylformimino)-5-amino-1-(5''-phospho-D-ribosyl)-4-imidazolecarboxamide (R04640, EC 5.3.1.16). Catalysed by phosphoribosyl isomerase A: AERYTH_10425.
5. N-(5'-Phospho-D-1'-ribulosylformimino)-5-amino-1-(5''-phospho-D-ribosyl)-4-imidazolecarboxamide => D-erythro-1-(Imidazol-4-yl)glycerol 3-phosphate. N-(5'-Phospho-D-1'-ribulosylformimino)-5-amino-1-(5''-phospho-D-ribosyl)-4-imidazolecarboxamide + L-Glutamine <=> D-erythro-1-(Imidazol-4-yl)glycerol 3-phosphate + 1-(5'-Phosphoribosyl)-5-amino-4-imidazolecarboxamide + L-Glutamate (R04558, EC 4.3.2.10). Catalysed by imidazole glycerol-phosphate synthase subunit HisF: AERYTH_10410; imidazole glycerol-phosphate synthase subunit HisH: AERYTH_10430.
6. D-erythro-1-(Imidazol-4-yl)glycerol 3-phosphate => 3-(Imidazol-4-yl)-2-oxopropyl phosphate. D-erythro-1-(Imidazol-4-yl)glycerol 3-phosphate <=> 3-(Imidazol-4-yl)-2-oxopropyl phosphate + H2O (R03457, EC 4.2.1.19). Catalysed by imidazoleglycerol-phosphate dehydratase: AERYTH_10435.
7. 3-(Imidazol-4-yl)-2-oxopropyl phosphate <=> L-Histidinol phosphate. L-Histidinol phosphate + 2-Oxoglutarate <=> 3-(Imidazol-4-yl)-2-oxopropyl phosphate + L-Glutamate (R03243, EC 2.6.1.9). Catalysed by histidinol-phosphate aminotransferase: AERYTH_10440, AERYTH_00515.
8. L-Histidinol phosphate => L-Histidinol. Reaction R03013. No gene is listed for this step.
9. L-Histidinol => L-Histidinal. L-Histidinol + NAD+ <=> L-Histidinal + NADH + H+ (R03012, EC 1.1.1.23). Catalysed by histidinol dehydrogenase: AERYTH_10445.
10. L-Histidinal => L-Histidine. L-Histidinal + H2O + NAD+ <=> L-Histidine + NADH + H+ (R01163, EC 1.1.1.23). Catalysed by histidinol dehydrogenase: AERYTH_10445.

Further reactions
- Imidazole-4-acetaldehyde => Imidazole-4-acetate. Imidazole-4-acetaldehyde + NAD+ + H2O <=> Imidazole-4-acetate + NADH + H+ (R04065, EC 1.2.1.3). Catalysed by aldehyde dehydrogenase (NAD+): AERYTH_04115.
- N-Methylhistamine => Methylimidazole acetaldehyde. N-Methylhistamine + H2O + Oxygen <=> Methylimidazole acetaldehyde + Ammonia + Hydrogen peroxide (R04674, EC 1.4.3.4). Catalysed by monoamine oxidase: AERYTH_15960.
